A KEGG organism pathway
Organism: Niallia circulans (Prokaryotes > Bacteria > Bacilli > Niallia)
Projected from a reference pathway through KEGG orthologs, so not all of it need apply to this organism.

[Reaction sequence 1 (genes listed for only part of it)]
Step 1: Pyruvate => (R)-2-Methylmalate. Reaction R07399. No gene is listed for this step.
Step 2: (R)-2-Methylmalate <=> 2-Methylmaleate. (R)-2-Methylmalate <=> 2-Methylmaleate + H2O (R03896, EC 4.2.1.35). Catalysed by 3-isopropylmalate/(R)-2-methylmalate dehydratase large subunit: leuC (C2I06_11080); 3-isopropylmalate/(R)-2-methylmalate dehydratase small subunit: leuD (C2I06_11075).
Step 3: 2-Methylmaleate <=> D-erythro-3-Methylmalate. 2-Methylmaleate + H2O <=> D-erythro-3-Methylmalate (R03898, EC 4.2.1.35). Catalysed by 3-isopropylmalate/(R)-2-methylmalate dehydratase large subunit: leuC; 3-isopropylmalate/(R)-2-methylmalate dehydratase small subunit: leuD.
Step 4: D-erythro-3-Methylmalate <=> 2-Oxobutanoate. 2-Oxobutanoate + CO2 + NADH + H+ <=> D-erythro-3-Methylmalate + NAD+ (R00994, EC 1.1.1.85). Catalysed by 3-isopropylmalate dehydrogenase: leuB (C2I06_11085).

[Further reactions]
  Pyruvate => (S)-2-Acetolactate. (S)-2-Acetolactate + CO2 <=> 2 Pyruvate (R00226, EC 2.2.1.6). Catalysed by acetolactate synthase I/II/III large subunit: ilvB (C2I06_11105); acetolactate synthase I/III small subunit: C2I06_11100.
  Itaconate <=> Itaconyl-CoA. ATP + Itaconate + CoA <=> ADP + Orthophosphate + Itaconyl-CoA (R02404, EC 6.2.1.5). Catalysed by succinyl-CoA synthetase alpha subunit: C2I06_03425; succinyl-CoA synthetase beta subunit: C2I06_03420.

The pathway described above: C5-Branched dibasic acid metabolism - Niallia circulans
KEGG pathway bcir00660
Class: Metabolism > Carbohydrate metabolism
